Thiamine diphosphate biosynthesis in Pontibacillus marinus BH030004 = DSM 16465

Class: Cofactor biosynthesis. Proteins placed by automatic annotation (unreviewed entries).

Sub-pathway: 4-methyl-5-(2-phosphoethyl)-thiazole from 5-(2-hydroxyethyl)-4-methylthiazole
Step 1 of 1: hydroxyethylthiazole kinase (EC 2.7.1.50). Genes: thiM (N783_00045, A0A0A5GI70)
  5-(2-hydroxyethyl)-4-methylthiazole + ATP = 4-methyl-5-(2-phosphooxyethyl)-thiazole + ADP + H(+) [RHEA:24212]

Sub-pathway: thiamine phosphate from 4-amino-2-methyl-5-diphosphomethylpyrimidine and 4-methyl-5-(2-phosphoethyl)-thiazole
Step 1 of 1: thiamine phosphate synthase (EC 2.5.1.3). Genes: thiE (N783_11945, A0A0A5G3C8)
  4-methyl-5-(2-phosphooxyethyl)-thiazole + 4-amino-2-methyl-5-(diphosphooxymethyl)pyrimidine + H(+) = thiamine phosphate + diphosphate [RHEA:22328]
  2-[(2R,5Z)-2-carboxy-4-methylthiazol-5(2H)-ylidene]ethyl phosphate + 4-amino-2-methyl-5-(diphosphooxymethyl)pyrimidine + 2 H(+) = thiamine phosphate + CO2 + diphosphate [RHEA:47844]
  2-(2-carboxy-4-methylthiazol-5-yl)ethyl phosphate + 4-amino-2-methyl-5-(diphosphooxymethyl)pyrimidine + 2 H(+) = thiamine phosphate + CO2 + diphosphate [RHEA:47848]
Step 1 of 1: thiamine phosphate synthase (EC 2.5.1.3). Genes: thiE (N783_00035, A0A0A5GKE9)
  2-(2-carboxy-4-methylthiazol-5-yl)ethyl phosphate + 4-amino-2-methyl-5-(diphosphooxymethyl)pyrimidine + 2 H(+) = thiamine phosphate + CO2 + diphosphate [RHEA:47848]
  2-[(2R,5Z)-2-carboxy-4-methylthiazol-5(2H)-ylidene]ethyl phosphate + 4-amino-2-methyl-5-(diphosphooxymethyl)pyrimidine + 2 H(+) = thiamine phosphate + CO2 + diphosphate [RHEA:47844]
  4-methyl-5-(2-phosphooxyethyl)-thiazole + 4-amino-2-methyl-5-(diphosphooxymethyl)pyrimidine + H(+) = thiamine phosphate + diphosphate [RHEA:22328]

Not placed at a step:
Member: tRNA uracil 4-sulfurtransferase (EC 2.8.1.4). Genes: thiI (N783_18075, A0A0A5FWD0)
  [ThiI sulfur-carrier protein]-S-sulfanyl-L-cysteine + a uridine in tRNA + 2 reduced [2Fe-2S]-[ferredoxin] + ATP + H(+) = [ThiI sulfur-carrier protein]-L-cysteine + a 4-thiouridine in tRNA + 2 oxidized [2Fe-2S]-[ferredoxin] + AMP + diphosphate [RHEA:24176]
  [ThiS sulfur-carrier protein]-C-terminal Gly-Gly-AMP + S-sulfanyl-L-cysteinyl-[cysteine desulfurase] + AH2 = [ThiS sulfur-carrier protein]-C-terminal-Gly-aminoethanethioate + L-cysteinyl-[cysteine desulfurase] + A + AMP + 2 H(+) [RHEA:43340]
Member: thiazole synthase (EC 2.8.1.10). Genes: thiG (N783_11975, A0A0A5G629)
  [ThiS sulfur-carrier protein]-C-terminal-Gly-aminoethanethioate + 2-iminoacetate + 1-deoxy-D-xylulose 5-phosphate = [ThiS sulfur-carrier protein]-C-terminal Gly-Gly + 2-[(2R,5Z)-2-carboxy-4-methylthiazol-5(2H)-ylidene]ethyl phosphate + 2 H2O + H(+) [RHEA:26297]
Member: aminopyrimidine aminohydrolase (EC 3.5.99.2). Genes: N783_11980 (A0A0A5G0B5)
  4-amino-5-aminomethyl-2-methylpyrimidine + H2O = 4-amino-5-hydroxymethyl-2-methylpyrimidine + NH4(+) [RHEA:31799]
  thiamine + H2O = 5-(2-hydroxyethyl)-4-methylthiazole + 4-amino-5-hydroxymethyl-2-methylpyrimidine + H(+) [RHEA:17509]
